# RNA processing > RNA modification > methylthiolation

Organism: Vanilla planifolia
Source: MapMan bin assignment (PLAZA 5.0)

RNA processing > RNA modification > methylthiolation > tRNA methylthiotransferase (1):
- HPP92_016134

Identifier: 16.5.6
Parent bin: RNA processing > RNA modification
Child terms with annotated genes: RNA processing > RNA modification > methylthiolation > tRNA methylthiotransferase (1)
